Thhalv10007691m.g targets
Eutrema salsugineum, PlantRegMap

Method: promoter scan with the factor's binding motif, no further support

Genes with the motif in their promoter (327):
Thhalv10000066m.g, Thhalv10000091m.g, Thhalv10000096m.g, Thhalv10000112m.g, Thhalv10000156m.g, Thhalv10000411m.g, Thhalv10000481m.g, Thhalv10000508m.g, Thhalv10000544m.g, Thhalv10000601m.g, Thhalv10000716m.g, Thhalv10000726m.g, Thhalv10000769m.g, Thhalv10000773m.g, Thhalv10000840m.g, Thhalv10000868m.g, Thhalv10001133m.g, Thhalv10001137m.g, Thhalv10001163m.g, Thhalv10001218m.g, Thhalv10001242m.g, Thhalv10001259m.g, Thhalv10001320m.g, Thhalv10001442m.g, Thhalv10001448m.g,
Thhalv10001486m.g, Thhalv10001659m.g, Thhalv10001710m.g, Thhalv10001762m.g, Thhalv10002143m.g, Thhalv10002195m.g, Thhalv10002309m.g, Thhalv10002363m.g, Thhalv10002422m.g, Thhalv10002423m.g, Thhalv10002452m.g, Thhalv10002494m.g, Thhalv10002555m.g, Thhalv10002613m.g, Thhalv10002650m.g, Thhalv10002782m.g, Thhalv10002841m.g, Thhalv10002868m.g, Thhalv10002904m.g, Thhalv10002906m.g, Thhalv10002924m.g, Thhalv10003055m.g, Thhalv10003061m.g, Thhalv10003064m.g, Thhalv10003081m.g,
Thhalv10003194m.g, Thhalv10003401m.g, Thhalv10003430m.g, Thhalv10003474m.g, Thhalv10003835m.g, Thhalv10003897m.g, Thhalv10003960m.g, Thhalv10003964m.g, Thhalv10004012m.g, Thhalv10004371m.g, Thhalv10004692m.g, Thhalv10004836m.g, Thhalv10004855m.g, Thhalv10004893m.g, Thhalv10005455m.g, Thhalv10005584m.g, Thhalv10005803m.g, Thhalv10005834m.g, Thhalv10006001m.g, Thhalv10006026m.g, Thhalv10006082m.g, Thhalv10006084m.g, Thhalv10006096m.g, Thhalv10006104m.g, Thhalv10006182m.g,
Thhalv10006257m.g, Thhalv10006348m.g, Thhalv10006425m.g, Thhalv10006437m.g, Thhalv10006503m.g, Thhalv10006558m.g, Thhalv10006602m.g, Thhalv10006863m.g, Thhalv10006958m.g, Thhalv10007033m.g, Thhalv10007041m.g, Thhalv10007239m.g, Thhalv10007384m.g, Thhalv10007532m.g, Thhalv10007635m.g, Thhalv10007658m.g, Thhalv10007931m.g, Thhalv10008013m.g, Thhalv10008133m.g, Thhalv10008244m.g, Thhalv10008268m.g, Thhalv10008335m.g, Thhalv10008409m.g, Thhalv10008486m.g, Thhalv10008530m.g,
Thhalv10008736m.g, Thhalv10008750m.g, Thhalv10008884m.g, Thhalv10009231m.g, Thhalv10009310m.g, Thhalv10009323m.g, Thhalv10009416m.g, Thhalv10009445m.g, Thhalv10009653m.g, Thhalv10009673m.g, Thhalv10009792m.g, Thhalv10009805m.g, Thhalv10009982m.g, Thhalv10010008m.g, Thhalv10010148m.g, Thhalv10010190m.g, Thhalv10010225m.g, Thhalv10010237m.g, Thhalv10010250m.g, Thhalv10010270m.g, Thhalv10010271m.g, Thhalv10010279m.g, Thhalv10010318m.g, Thhalv10010541m.g, Thhalv10010645m.g,
Thhalv10010964m.g, Thhalv10011065m.g, Thhalv10011143m.g, Thhalv10011230m.g, Thhalv10011262m.g, Thhalv10011432m.g, Thhalv10011703m.g, Thhalv10011867m.g, Thhalv10012109m.g, Thhalv10012301m.g, Thhalv10012338m.g, Thhalv10012477m.g, Thhalv10012490m.g, Thhalv10012580m.g, Thhalv10012805m.g, Thhalv10012903m.g, Thhalv10012947m.g, Thhalv10012975m.g, Thhalv10013084m.g, Thhalv10013134m.g, Thhalv10013359m.g, Thhalv10013410m.g, Thhalv10013635m.g, Thhalv10013809m.g, Thhalv10013842m.g,
Thhalv10013917m.g, Thhalv10014065m.g, Thhalv10014089m.g, Thhalv10014220m.g, Thhalv10014274m.g, Thhalv10014413m.g, Thhalv10014786m.g, Thhalv10015053m.g, Thhalv10015096m.g, Thhalv10015162m.g, Thhalv10015163m.g, Thhalv10015164m.g, Thhalv10015258m.g, Thhalv10015347m.g, Thhalv10015399m.g, Thhalv10015432m.g, Thhalv10015495m.g, Thhalv10015601m.g, Thhalv10015671m.g, Thhalv10015725m.g, Thhalv10015813m.g, Thhalv10015898m.g, Thhalv10015958m.g, Thhalv10016227m.g, Thhalv10016228m.g,
Thhalv10016252m.g, Thhalv10016330m.g, Thhalv10016377m.g, Thhalv10016513m.g, Thhalv10016606m.g, Thhalv10016655m.g, Thhalv10016914m.g, Thhalv10016944m.g, Thhalv10017132m.g, Thhalv10017320m.g, Thhalv10017477m.g, Thhalv10017618m.g, Thhalv10017629m.g, Thhalv10017691m.g, Thhalv10017722m.g, Thhalv10017809m.g, Thhalv10017849m.g, Thhalv10018100m.g, Thhalv10018105m.g, Thhalv10018190m.g, Thhalv10018258m.g, Thhalv10018318m.g, Thhalv10018387m.g, Thhalv10018417m.g, Thhalv10018422m.g,
Thhalv10018501m.g, Thhalv10018583m.g, Thhalv10018778m.g, Thhalv10018780m.g, Thhalv10018799m.g, Thhalv10019106m.g, Thhalv10019178m.g, Thhalv10019237m.g, Thhalv10019365m.g, Thhalv10019385m.g, Thhalv10019504m.g, Thhalv10019582m.g, Thhalv10020099m.g, Thhalv10020706m.g, Thhalv10020750m.g, Thhalv10020751m.g, Thhalv10020844m.g, Thhalv10020996m.g, Thhalv10021046m.g, Thhalv10021071m.g, Thhalv10021081m.g, Thhalv10021227m.g, Thhalv10021426m.g, Thhalv10021448m.g, Thhalv10021508m.g,
Thhalv10021588m.g, Thhalv10021611m.g, Thhalv10021647m.g, Thhalv10021850m.g, Thhalv10021988m.g, Thhalv10021996m.g, Thhalv10022008m.g, Thhalv10022140m.g, Thhalv10022151m.g, Thhalv10022327m.g, Thhalv10022333m.g, Thhalv10022543m.g, Thhalv10022548m.g, Thhalv10022711m.g, Thhalv10022795m.g, Thhalv10023015m.g, Thhalv10023077m.g, Thhalv10023230m.g, Thhalv10023246m.g, Thhalv10023255m.g, Thhalv10023293m.g, Thhalv10023540m.g, Thhalv10023749m.g, Thhalv10023814m.g, Thhalv10023934m.g,
Thhalv10023945m.g, Thhalv10023973m.g, Thhalv10024032m.g, Thhalv10024080m.g, Thhalv10024211m.g, Thhalv10024302m.g, Thhalv10024309m.g, Thhalv10024315m.g, Thhalv10024362m.g, Thhalv10024439m.g, Thhalv10024631m.g, Thhalv10024752m.g, Thhalv10024837m.g, Thhalv10024894m.g, Thhalv10024932m.g, Thhalv10024974m.g, Thhalv10025163m.g, Thhalv10025235m.g, Thhalv10025283m.g, Thhalv10025302m.g, Thhalv10025323m.g, Thhalv10025755m.g, Thhalv10026013m.g, Thhalv10026021m.g, Thhalv10026060m.g,
Thhalv10026148m.g, Thhalv10026290m.g, Thhalv10026331m.g, Thhalv10026412m.g, Thhalv10026465m.g, Thhalv10026635m.g, Thhalv10026755m.g, Thhalv10026849m.g, Thhalv10026917m.g, Thhalv10027077m.g, Thhalv10027081m.g, Thhalv10027095m.g, Thhalv10027224m.g, Thhalv10027471m.g, Thhalv10027523m.g, Thhalv10027773m.g, Thhalv10027838m.g, Thhalv10027847m.g, Thhalv10027870m.g, Thhalv10027882m.g, Thhalv10027905m.g, Thhalv10027952m.g, Thhalv10027981m.g, Thhalv10027984m.g, Thhalv10028032m.g,
Thhalv10028092m.g, Thhalv10028121m.g, Thhalv10028145m.g, Thhalv10028199m.g, Thhalv10028254m.g, Thhalv10028381m.g, Thhalv10028419m.g, Thhalv10028438m.g, Thhalv10028461m.g, Thhalv10028485m.g, Thhalv10028491m.g, Thhalv10028507m.g, Thhalv10028534m.g, Thhalv10028559m.g, Thhalv10028679m.g, Thhalv10028848m.g, Thhalv10028871m.g, Thhalv10028960m.g, Thhalv10029000m.g, Thhalv10029106m.g, Thhalv10029240m.g, Thhalv10029249m.g, Thhalv10029306m.g, Thhalv10029330m.g, Thhalv10029389m.g,
Thhalv10029454m.g, Thhalv10029467m.g
